One subsystem of EMBL GEMs Roseovarius aestuarii CECT 7745, a genome-scale metabolic model of Roseovarius aestuarii CECT 7745: 6 reactions and 6 genes.
The model file names no subsystems; reactions are grouped by the subsystem or pathway that their identifiers have in BiGG, VMH, KEGG or MetaCyc, so a group may be only a fragment of its pathway.

reaction | equation | compartment | EC | gene rule | PMID
Glycerol-3-phosphate dehydrogenase (FAD) | FAD + Glycerol 3-phosphate => Dihydroxyacetone phosphate + FADH2 | cytosol | 1.1.99.5 | WP_085798287.1 | -
Gamma-hydroxybutyrate dehydrogenase (NADPH) | H+ + NADPH + Succinic semialdehyde <=> Gamma-hydroxybutyrate + NADP+ | cytosol | 1.1.1.-, 1.1.1. | WP_085801397.1 | -
3-oxoacid CoA-transferase (Succinyl-CoA: 4-hydroxybutanoate) | Gamma-hydroxybutyrate + Succinyl-CoA <=> Succinate + 4-Hydroxybutanoyl-CoA | cytosol | - | - | -
3-oxoacid CoA-transferase (Succinyl-CoA: acetoacetate) | Acetoacetate + Succinyl-CoA => Acetoacetyl-CoA + Succinate | cytosol | 2.8.3.5 | WP_085798631.1 or (WP_085798630.1 and WP_085798631.1) | -
Pyruvate,phosphate dikinase. | ATP + Phosphate + Pyruvate => AMP + H+ + Phosphoenolpyruvate + Diphosphate | cytosol | 2.7.9.1 | WP_085802163.1 | -
Vinylacetyl-CoA Delta-isomerase | Vinylacetyl-CoA <=> Crotonoyl-CoA | cytosol | 5.3.3.3 | WP_085800041.1 | -

Subsystem: Central Metabolism